Organism: Anthoceros agrestis
Source: MapMan bin assignment (PLAZA 5.0)

Genes assigned to this bin (1):
- AagrBONN_evm.TU.Sc2ySwM_344.2070

MapMan bin: Carbohydrate metabolism > starch metabolism > biosynthesis > starch synthase activities > starch synthase (SSIII)
Identifier: 3.2.2.4.3
Parent bin: Carbohydrate metabolism > starch metabolism > biosynthesis > starch synthase activities
